Protein sumoylation in Gopherus agassizii

Class: Protein modification. Proteins placed by automatic annotation (unreviewed entries).

Other members. Genes: ENSGAGG00000000707.1 (A0A452GGY2), ENSGAGG00000001846.1 (A0A452GKU3), ENSGAGG00000004391.1 (A0A452GTN8), ENSGAGG00000010574.1 (A0A452HG99), ENSGAGG00000013585.1 (A0A452HTC4), ENSGAGG00000014029.1 (A0A452HV07)
